# Fluorobenzoate degradation - Citrobacter pasteurii
KEGG pathway cpar00364
Organism: Citrobacter pasteurii (Prokaryotes > Bacteria > Enterobacteria > Citrobacter)
Derived from the reference map by orthology, which does not show that the pathway is active here.
Class: Metabolism > Xenobiotics biodegradation and metabolism

Reactions:
  5-Fluoromuconolactone => 2-Maleylacetate. 5-Fluoromuconolactone + H2O <=> 2-Maleylacetate + Hydrofluoric acid (R08120, EC 3.1.1.45). Catalysed by carboxymethylenebutenolidase: CUC49_19730.
  4-Fluoromuconolactone => 2-Maleylacetate. 4-Fluoromuconolactone + H2O <=> 2-Maleylacetate + Hydrofluoric acid (R08121, EC 3.1.1.45). Catalysed by carboxymethylenebutenolidase: CUC49_19730.
